A KEGG organism pathway
Organism: Myotis davidii (David's myotis) (Eukaryotes > Animals > Mammals > Chiroptera)
Derived from the reference map by orthology, which does not show that the pathway is active here.

## Interactions and regulation (reference wiring, genes placed by orthology)
* Key: -> activation, -| inhibition, => induced expression, =| repressed expression, --- binding, -+- dissociation, ..> indirect effect, -/- lost interaction, ... state change.
* ABL1/BCR -> GRB2; STAT5A
* ABL1/BCR -> the complex of CRK/CRKL + CBL; SHC1 group (SHC1, SHC2, SHC3, SHC4) (phosphorylation)
* ABL1/BCR ..> MYC
* the complex of CRK/CRKL + CBL -> PIK3CA group (PIK3CA, PIK3CB, PIK3CD, PIK3R1, PIK3R3, PIK3R2)
* PIK3CA group is linked to AKT3/AKT2 via Phosphatidylinositol-3,4,5-trisphosphate
* AKT3/AKT2 -> CHUK/IKBKB/IKBKG; MDM2 (phosphorylation)
* AKT3/AKT2 -| BAD; CDKN1B (phosphorylation)
* BAD -| BCL2L1
* CHUK/IKBKB/IKBKG phosphorylates NFKBIA
* MDM2 -| TP53
* GRB2 -> GAB2; SOS2/SOS1
* GAB2 -> PIK3CA group; PTPN11
* SOS2/SOS1 -> HRAS/KRAS/NRAS
* HRAS/KRAS/NRAS -> BRAF/RAF1/ARAF
* BRAF/RAF1/ARAF -> MAP2K1/MAP2K2 (phosphorylation)
* MAP2K1/MAP2K2 -> MAPK1/MAPK3 (phosphorylation)
* STAT5A => BCL2L1
* NFKB1/RELA -+- NFKBIA
* TP53 => CDKN1A
* CDKN1A -| the complex of CDK4/CDK6 + CCND1
* the complex of CDK4/CDK6 + CCND1 phosphorylates RB1
* TP53 -/- CDKN1A; GADD45B/GADD45A/GADD45G; BAX; BAK1; DDB2; POLK
* E2F1/E2F2/E2F3 -+- RB1
* TGFB1/TGFB2/TGFB3 -> the complex of TGFBR2 + TGFBR1
* the complex of TGFBR2 + TGFBR1 -> SMAD3 (phosphorylation)
* SMAD4 --- SMAD3
* MECOM -> the complex of HDAC1/HDAC2 + CTBP2/CTBP1
* MECOM/RUNX1 -> the complex of HDAC1/HDAC2 + CTBP2/CTBP1

## Genes
* PIK3CA (102758951): phosphatidylinositol-4,5-bisphosphate 3-kinase catalytic subunit alpha [K00922; EC 2.7.1.153]
* PIK3CB (102764343): phosphatidylinositol-4,5-bisphosphate 3-kinase catalytic subunit beta [K00922; EC 2.7.1.153]
* PIK3CD (102766356): phosphatidylinositol-4,5-bisphosphate 3-kinase catalytic subunit delta [K00922; EC 2.7.1.153]
* CDK4 (102758995): cyclin dependent kinase 4 [K02089; EC 2.7.11.22]
* CDK6 (102760528): cyclin dependent kinase 6 [K02091; EC 2.7.11.22]
* BAD (102771665): BCL2 associated agonist of cell death [K02158]
* BAX (102761803): BCL2 associated X, apoptosis regulator [K02159]
* NFKB1 (102770715): nuclear factor kappa B subunit 1 [K02580]
* PIK3R1 (102753036): phosphoinositide-3-kinase regulatory subunit 1 [K02649]
* PIK3R3 (102760468): phosphoinositide-3-kinase regulatory subunit 3 [K02649]
* PIK3R2 (102763670): phosphoinositide-3-kinase regulatory subunit 2 [K02649]
* HRAS (102762537): HRas proto-oncogene, GTPase [K02833]
* SOS2 (102763262): SOS Ras/Rho guanine nucleotide exchange factor 2 [K03099]
* SOS1 (102768105): SOS Ras/Rac guanine nucleotide exchange factor 1 [K03099]
* POLK (102767828): DNA polymerase kappa [K03511; EC 2.7.7.7]
* GRB2 (102754991): growth factor receptor bound protein 2 [K04364]
* BRAF (102760422): B-Raf proto-oncogene, serine/threonine kinase [K04365; EC 2.7.11.1]
* RAF1 (102772748): Raf-1 proto-oncogene, serine/threonine kinase [K04366; EC 2.7.11.1]
* MAP2K1 (102763997): mitogen-activated protein kinase kinase 1 [K04368; EC 2.7.12.2]
* MAP2K2 (102757282): mitogen-activated protein kinase kinase 2 [K04369; EC 2.7.12.2]
* MAPK1 (102769037): mitogen-activated protein kinase 1 [K04371; EC 2.7.11.24]
* MAPK3 (102775211): mitogen-activated protein kinase 3 [K04371; EC 2.7.11.24]
* MYC (102758544): v-myc avian myelocytomatosis viral oncogene homolog [K04377]
* TGFBR2 (102767756): transforming growth factor beta receptor 2 [K04388; EC 2.7.11.30]
* GADD45B (102751752): growth arrest and DNA damage inducible beta [K04402]
* GADD45A (102752386): growth arrest and DNA damage inducible alpha [K04402]
* GADD45G (102771581): growth arrest and DNA damage inducible gamma [K04402]
* CRK (102758195): CRK proto-oncogene, adaptor protein [K04438]
* CRKL (102761799): CRK like proto-oncogene, adaptor protein [K04438]
* TP53 (102759012): tumor protein p53 [K04451]
* AKT3 (102772266): AKT serine/threonine kinase 3 [K04456; EC 2.7.11.1]
* AKT2 (102773065): AKT serine/threonine kinase 2 [K04456; EC 2.7.11.1]
* MECOM (102766636): MDS1 and EVI1 complex locus [K04462; EC 2.1.1.367]
* CHUK (102760888): conserved helix-loop-helix ubiquitous kinase [K04467; EC 2.7.11.10]
* CTBP2 (102753914): C-terminal binding protein 2 [K04496; EC 1.1.1.428]
* CTBP1 (102772516): C-terminal binding protein 1 [K04496; EC 1.1.1.428]
* SMAD4 (102752949): SMAD family member 4 [K04501]
* CCND1 (102759793): cyclin D1 [K04503]
* BCL2L1 (102753986): BCL2 like 1 [K04570]
* TGFBR1 (102765185): transforming growth factor beta receptor 1 [K04674; EC 2.7.11.30]
* CBL (102763080): Cbl proto-oncogene [K04707; EC 2.3.2.27]
* NFKBIA (102763089): NFKB inhibitor alpha [K04734]
* RELA (102770704): RELA proto-oncogene, NF-kB subunit [K04735]
* HDAC1 (102764610): histone deacetylase 1 [K06067; EC 3.5.1.98]
* HDAC2 (102773716): histone deacetylase 2 [K06067; EC 3.5.1.98]
* SHC1 (102755241): SHC adaptor protein 1 [K06279]
* RB1 (102766251): RB transcriptional corepressor 1 [K06618]
* ABL1 (102757649): ABL proto-oncogene 1, non-receptor tyrosine kinase [K06619; EC 2.7.10.2]
* E2F3 (102768307): E2F transcription factor 3 [K06620]
* CDKN1B (102767192): cyclin dependent kinase inhibitor 1B [K06624]
* CDKN1A (102773038): cyclin dependent kinase inhibitor 1A [K06625]
* MDM2 (102771162): MDM2 proto-oncogene [K06643; EC 2.3.2.27]
* IKBKB (102773824): inhibitor of nuclear factor kappa B kinase subunit beta [K07209; EC 2.7.11.10]
* IKBKG (102772051): inhibitor of nuclear factor kappa B kinase subunit gamma [K07210]
* PTPN11 (102755861): protein tyrosine phosphatase, non-receptor type 11 [K07293; EC 3.1.3.48]
* KRAS (102762284): KRAS proto-oncogene, GTPase [K07827]
* NRAS (102761492): neuroblastoma RAS viral oncogene homolog [K07828]
* GAB2 (102754414): GRB2-associated-binding protein 2 [K08091]
* RUNX1 (102768477): runt related transcription factor 1 [K08367]
* ARAF (102755690): A-Raf proto-oncogene, serine/threonine kinase [K08845; EC 2.7.11.1]
* BCR (102759395): BCR, RhoGEF and GTPase activating protein [K08878; EC 2.7.11.1]
* E2F2 (102755439): E2F transcription factor 2 [K09389]
* DDB2 (102756511): damage specific DNA binding protein 2 [K10140]
* STAT5A (102762493): signal transducer and activator of transcription 5A [K11223]
* TGFB1 (102752983): transforming growth factor beta 1 [K13375]
* TGFB2 (102755920): transforming growth factor beta 2 [K13376]
* TGFB3 (102767291): transforming growth factor beta 3 [K13377]
* BAK1 (102764949): BCL2 antagonist/killer 1 [K14021]
* SHC2 (102752087): SHC adaptor protein 2 [K17447]
* SHC3 (102772432): SHC adaptor protein 3 [K17448]
* SHC4 (102762219): SHC adaptor protein 4 [K17449]
* E2F1 (102759026): E2F transcription factor 1 [K17454]
* SMAD3 (102769241): SMAD family member 3 [K23605]

The pathway described above: Chronic myeloid leukemia - Myotis davidii (David's myotis)
KEGG pathway myd05220
Class: Human Diseases > Cancer: specific types
